A KEGG organism pathway
Organism: Macrotis lagotis (bilby) (Eukaryotes > Animals > Mammals > other Metatheria)
Projected from a reference pathway through KEGG orthologs, so not all of it need apply to this organism.
Only part of this genome's gene assignments is listed here.

## Interactions and regulation (reference wiring, genes placed by orthology)
TLR5 activates NFKB1/RELA.
NFKB1/RELA induces expression of TNF.
141517769 [TLR2]/141517771 [TLR2] activates NFKB1/RELA.
TLR4 activates NFKB1/RELA.
STAT1 induces expression of 141513875 [TBX21].
141513875 [TBX21] inhibits and induces expression of IL5.
141508250 [IL18] activates IL18R1.
IL18R1 indirectly activates JUN and NFKB1/RELA.
NFKB1/RELA induces expression of IL12B.
TGFB1/TGFB3/141513148 [TGFB2] indirectly activates SMAD2/SMAD3.
IL21R activates STAT3.
FOXP3 inhibits RORC.
RORC induces expression of 141489665 [IL17F].
STAT3 induces expression of RORC and RORA.
RORA induces expression of 141489665 [IL17F].
IL2RG activates STAT6.
TGFB1/TGFB3/141513148 [TGFB2] indirectly activates FOXP3.

## Genes
NFKB1 (141517302): nuclear factor NF-kappa-B p105 subunit [K02580]
TNF (141489601): tumor necrosis factor superfamily, member 2 [K03156]
NFATC1 (141500700): nuclear factor of activated T-cells, cytoplasmic 1 [K04446]
JUN (141512408): transcription factor AP-1 [K04448]
SMAD2 (141499713): mothers against decapentaplegic homolog 2 [K04500]
STAT3 (141513744): signal transducer and activator of transcription 3 [K04692]
RELA (141518767): transcription factor p65 [K04735]
IL2RG (141499876): interleukin 2 receptor gamma [K05070]
IL21R (141495733): interleukin 21 receptor [K05075]
IL18R1 (141491352): interleukin 18 receptor 1 [K05173]
IL12B (141506075): interleukin 12B [K05425]
IL23A (141515090): interleukin 23 subunit alpha [K05426]
IL5 (141506457): interleukin 5 [K05428]
141508250: interleukin 18 [K05482]
141489665: interleukin 17F [K05494]
RORA (141521585): RAR-related orphan receptor alpha [K08532]
RORC (141488623): RAR-related orphan receptor gamma [K08534]
MAF (141500531): transcription factor Maf [K09035]
141517769: toll-like receptor 2 [K10159]
141517771: LOW QUALITY PROTEIN: toll-like receptor 2 [K10159]
TLR4 (141505679): toll-like receptor 4 [K10160]
FOXP3 (141498338): forkhead box P3 [K10163]
NOD2 (141505478): nucleotide-binding oligomerization domain-containing protein 2 [K10165]
141513875: T-box protein 21 [K10166]
TLR5 (141513178): toll-like receptor 5 [K10168]
STAT1 (141507626): signal transducer and activator of transcription 1 [K11220]
STAT4 (141507625): signal transducer and activator of transcription 4 [K11222]
STAT6 (141515062): signal transducer and activator of transcription 6 [K11225]
TGFB1 (141508584): transforming growth factor beta-1 [K13375]
141513148: transforming growth factor beta-2 [K13376]
TGFB3 (141522890): transforming growth factor beta-3 [K13377]
SMAD3 (141521673): mothers against decapentaplegic homolog 3 [K23605]

The pathway described above: Inflammatory bowel disease - Macrotis lagotis (bilby)
KEGG pathway mlao05321
Class: Human Diseases > Immune disease
